Cytoskeleton organisation > microfilament network > actin organisation > regulatory protein (SCAB)
Oryza sativa Japonica Group, MapMan bin assignment (MapMan store resource 541)

Identifier: 20.2.3.1
Parent bin: Cytoskeleton organisation > microfilament network > actin organisation

Genes assigned to this bin (3):
- LOC4332907 (stomatal closure-related actin-binding protein 1)
- LOC4327548 (stomatal closure-related actin-binding protein 1)
- LOC4344078 (stomatal closure-related actin-binding protein 1)
